A KEGG organism pathway
Organism: Escherichia marmotae (Prokaryotes > Bacteria > Enterobacteria > Escherichia)
Genes are placed on KEGG's reference pathway by orthology. The organism may not use every step.

Reaction sequence 1:
(1) L-Arginine => N2-Succinyl-L-arginine. Succinyl-CoA + L-Arginine <=> CoA + N2-Succinyl-L-arginine (R00832, EC 2.3.1.109). Catalysed by arginine N-succinyltransferase: C1192_03565.
(2) N2-Succinyl-L-arginine => N2-Succinyl-L-ornithine. N2-Succinyl-L-arginine + 2 H2O <=> N2-Succinyl-L-ornithine + CO2 + 2 Ammonia (R04189, EC 3.5.3.23). Catalysed by succinylarginine dihydrolase: astB (C1192_03575).
(3) N2-Succinyl-L-ornithine => N-Succinyl-L-glutamate 5-semialdehyde. N2-Succinyl-L-ornithine + 2-Oxoglutarate <=> N-Succinyl-L-glutamate 5-semialdehyde + L-Glutamate (R04217, EC 2.6.1.81). Catalysed by succinylornithine aminotransferase: C1192_03560.
(4) N-Succinyl-L-glutamate 5-semialdehyde => N-Succinyl-L-glutamate. N-Succinyl-L-glutamate 5-semialdehyde + NAD+ + H2O <=> N-Succinyl-L-glutamate + NADH + H+ (R05049, EC 1.2.1.71). Catalysed by succinylglutamic semialdehyde dehydrogenase: astD (C1192_03570).
(5) N-Succinyl-L-glutamate => L-Glutamate. N-Succinyl-L-glutamate + H2O <=> L-Glutamate + Succinate (R00411, EC 3.5.1.96). Catalysed by succinylglutamate desuccinylase: astE (C1192_03580).

Reaction sequence 2:
(1) L-Arginine => Agmatine. L-Arginine <=> Agmatine + CO2 (R00566, EC 4.1.1.19). Catalysed by arginine decarboxylase: C1192_19430; arginine decarboxylase: C1192_20870.
(2) Agmatine => Putrescine. Agmatine + H2O <=> Putrescine + Urea (R01157, EC 3.5.3.11). Catalysed by agmatinase: speB (C1192_20880).
(3) New starting compound: S-Adenosyl-L-methionine => S-Adenosylmethioninamine. S-Adenosyl-L-methionine + H+ <=> S-Adenosylmethioninamine + CO2 (R00178, EC 4.1.1.50). Catalysed by S-adenosylmethionine decarboxylase: C1192_12360.
(4) S-Adenosylmethioninamine + Putrescine => Spermidine. S-Adenosylmethioninamine + Putrescine <=> 5'-Methylthioadenosine + Spermidine (R01920, EC 2.5.1.16). Catalysed by spermidine synthase: C1192_12355.

Reaction sequence 3:
(1) L-Glutamate => L-Glutamyl 5-phosphate. ATP + L-Glutamate <=> ADP + L-Glutamyl 5-phosphate (R00239, EC 2.7.2.11). Catalysed by glutamate 5-kinase: C1192_11300.
(2) L-Glutamyl 5-phosphate => L-Glutamate 5-semialdehyde. L-Glutamate 5-semialdehyde + Orthophosphate + NADP+ <=> L-Glutamyl 5-phosphate + NADPH + H+ (R03313, EC 1.2.1.41). Catalysed by glutamate-5-semialdehyde dehydrogenase: proA (C1192_11295).
(3) L-Glutamate 5-semialdehyde <=> (S)-1-Pyrroline-5-carboxylate. L-Glutamate 5-semialdehyde <=> (S)-1-Pyrroline-5-carboxylate + H2O (R03314). Non-enzymatic.
(4) (S)-1-Pyrroline-5-carboxylate <=> L-Proline. L-Proline + NADP+ <=> (S)-1-Pyrroline-5-carboxylate + NADPH + H+ (R01251, EC 1.5.1.2). Catalysed by pyrroline-5-carboxylate reductase: C1192_10730.

Reaction sequence 4:
(1) L-Proline => (S)-1-Pyrroline-5-carboxylate. L-Proline + Quinone <=> (S)-1-Pyrroline-5-carboxylate + Hydroquinone (R01253, EC 1.5.5.2). Catalysed by RHH-type transcriptional regulator, proline utilization regulon repressor / proline dehydrogenase / delta 1-pyrroline-5-carboxylate dehydrogenase: putA (C1192_07170).
(2) (S)-1-Pyrroline-5-carboxylate <=> L-Glutamate 5-semialdehyde. L-Glutamate 5-semialdehyde <=> (S)-1-Pyrroline-5-carboxylate + H2O (R03314). Non-enzymatic.
(3) L-Glutamate 5-semialdehyde => L-Glutamate. L-Glutamate 5-semialdehyde + NADP+ + H2O <=> L-Glutamate + NADPH + H+ (R13148, EC 1.2.1.88). Catalysed by RHH-type transcriptional regulator, proline utilization regulon repressor / proline dehydrogenase / delta 1-pyrroline-5-carboxylate dehydrogenase: putA.

Further reactions:
(S)-1-Pyrroline-5-carboxylate <=> L-Proline. L-Proline + NAD+ <=> (S)-1-Pyrroline-5-carboxylate + NADH + H+ (R01248, EC 1.5.1.2). Catalysed by pyrroline-5-carboxylate reductase: C1192_10730.
L-Ornithine => Putrescine. L-Ornithine <=> Putrescine + CO2 (R00670, EC 4.1.1.17). Catalysed by ornithine decarboxylase: C1192_20730.
4-Aminobutyraldehyde => 4-Aminobutanoate. 4-Aminobutyraldehyde + NAD+ + H2O <=> 4-Aminobutanoate + NADH + H+ (R02549, EC 1.2.1.19). Catalysed by aminobutyraldehyde dehydrogenase: patD (C1192_05170).
Putrescine => N-Acetylputrescine. Acetyl-CoA + Putrescine <=> CoA + N-Acetylputrescine (R01154, EC 2.3.1.57). Catalysed by diamine N-acetyltransferase: C1192_13940, C1192_04350.
Putrescine => 4-Aminobutyraldehyde. Putrescine + 2-Oxoglutarate <=> 4-Aminobutyraldehyde + L-Glutamate (R01155, EC 2.6.1.82). Catalysed by putrescine aminotransferase: ygjG (C1192_19755).
Creatinine => N-Methylhydantoin. Creatinine + H2O <=> N-Methylhydantoin + Ammonia (R02922, EC 3.5.4.21). Catalysed by cytosine/creatinine deaminase: C1192_10965.
L-Glutamate 5-semialdehyde => L-Glutamate. L-Glutamate 5-semialdehyde + NAD+ + H2O <=> L-Glutamate + NADH + H+ (R00245, EC 1.2.1.88). Catalysed by RHH-type transcriptional regulator, proline utilization regulon repressor / proline dehydrogenase / delta 1-pyrroline-5-carboxylate dehydrogenase: putA.
(S)-1-Pyrroline-5-carboxylate => L-Glutamate. (S)-1-Pyrroline-5-carboxylate + NAD+ + 2 H2O <=> L-Glutamate + NADH + H+ (R00707, EC 1.2.1.88). Catalysed by RHH-type transcriptional regulator, proline utilization regulon repressor / proline dehydrogenase / delta 1-pyrroline-5-carboxylate dehydrogenase: putA.
L-1-Pyrroline-3-hydroxy-5-carboxylate => Hydroxyproline. Hydroxyproline + NAD+ <=> L-1-Pyrroline-3-hydroxy-5-carboxylate + NADH + H+ (R03291, EC 1.5.1.2). Catalysed by pyrroline-5-carboxylate reductase: C1192_10730.
L-1-Pyrroline-3-hydroxy-5-carboxylate => Hydroxyproline. Hydroxyproline + NADP+ <=> L-1-Pyrroline-3-hydroxy-5-carboxylate + NADPH + H+ (R03293, EC 1.5.1.2). Catalysed by pyrroline-5-carboxylate reductase: C1192_10730.
L-4-Hydroxyglutamate semialdehyde => L-erythro-4-Hydroxyglutamate. L-erythro-4-Hydroxyglutamate + NADH + H+ <=> L-4-Hydroxyglutamate semialdehyde + NAD+ + H2O (R05051, EC 1.2.1.88). Catalysed by RHH-type transcriptional regulator, proline utilization regulon repressor / proline dehydrogenase / delta 1-pyrroline-5-carboxylate dehydrogenase: putA.
L-erythro-4-Hydroxyglutamate => (4R)-4-Hydroxy-2-oxoglutarate. L-erythro-4-Hydroxyglutamate + 2-Oxoglutarate <=> (4R)-4-Hydroxy-2-oxoglutarate + L-Glutamate (R05052, EC 2.6.1.1). Catalysed by aspartate aminotransferase: C1192_07570.
L-1-Pyrroline-3-hydroxy-5-carboxylate => L-erythro-4-Hydroxyglutamate. L-1-Pyrroline-3-hydroxy-5-carboxylate + NAD+ + 2 H2O <=> L-erythro-4-Hydroxyglutamate + NADH + H+ (R04444, EC 1.2.1.88). Catalysed by RHH-type transcriptional regulator, proline utilization regulon repressor / proline dehydrogenase / delta 1-pyrroline-5-carboxylate dehydrogenase: putA.
L-1-Pyrroline-3-hydroxy-5-carboxylate => L-erythro-4-Hydroxyglutamate. L-1-Pyrroline-3-hydroxy-5-carboxylate + NADP+ + 2 H2O <=> L-erythro-4-Hydroxyglutamate + NADPH + H+ (R04445, EC 1.2.1.88). Catalysed by RHH-type transcriptional regulator, proline utilization regulon repressor / proline dehydrogenase / delta 1-pyrroline-5-carboxylate dehydrogenase: putA.

Compounds on the reference map, across all species:
Peptide; S-Adenosyl-L-methionine; Pyruvate; L-Glutamate; Glyoxylate; L-Arginine; L-Ornithine; Urea; Putrescine; L-Proline; Agmatine; Sarcosine; p-Coumaroyl-CoA; Creatine; Spermidine; 4-Aminobutanoate; Feruloyl-CoA; 5-Aminopentanoate; N-Carbamoylputrescine; L-Aspartate 4-semialdehyde; Nitric oxide; 4-Aminobutyraldehyde; Guanidinoacetate; Spermine; D-Proline; Creatinine; Homocarnosine; 1,3-Diaminopropane; 4-Guanidinobutanoate; N-Carbamoylsarcosine; 5-Amino-2-oxopentanoic acid; S-Adenosylmethioninamine; Hydroxyproline; L-Glutamate 5-semialdehyde; N-Acetyl-L-glutamate 5-semialdehyde; Nopaline; Phosphocreatine; N-Methylhydantoin; 4-Guanidinobutanal; N-Acetylputrescine; 4-Acetamidobutanoate; 4-Guanidinobutanamide; Phosphoguanidinoacetate; L-Glutamyl 5-phosphate; N2-Succinyl-L-arginine; Norspermidine; N2-Succinyl-L-ornithine; 1-Pyrroline-2-carboxylate; 5-Guanidino-2-oxopentanoate; (S)-1-Pyrroline-5-carboxylate; Octopine; L-1-Pyrroline-3-hydroxy-5-carboxylate; trans-3-Hydroxy-L-proline; N-Succinyl-L-glutamate; N-Succinyl-L-glutamate 5-semialdehyde; N(omega)-Hydroxyarginine; N4-Acetylaminobutanal; L-4-Hydroxyglutamate semialdehyde; L-Arginine phosphate; (4R)-4-Hydroxy-2-oxoglutarate; L-erythro-4-Hydroxyglutamate; Feruloylputrescine; gamma-L-Glutamylputrescine; gamma-Glutamyl-gamma-aminobutyraldehyde; 4-(L-gamma-Glutamylamino)butanoate; Carboxyspermidine; Carboxynorspermidine; p-Coumaroylputrescine; cis-3-Hydroxy-L-proline

This pathway is Arginine and proline metabolism - Escherichia marmotae.
KEGG pathway ema00330
Class: Metabolism > Amino acid metabolism

Modules complete in this genome:
Polyamine biosynthesis, arginine => agmatine => putrescine => spermidine (M00133)
Proline biosynthesis, glutamate => proline (M00015)
Arginine succinyltransferase pathway, arginine => glutamate (M00879)
Proline degradation, proline => glutamate (M00970)

Related pathways:
Citrate cycle (TCA cycle); Arginine biosynthesis; Alanine, aspartate and glutamate metabolism; Glycine, serine and threonine metabolism; Cysteine and methionine metabolism; Lysine degradation; beta-Alanine metabolism; D-Amino acid metabolism; Glutathione metabolism; Glyoxylate and dicarboxylate metabolism; Butanoate metabolism; Pantothenate and CoA biosynthesis
